CDP-diacylglycerol biosynthesis in Paracidovorax valerianellae

Class: Phospholipid metabolism. Proteins placed by automatic annotation (unreviewed entries).

Sub-pathway: CDP-diacylglycerol from sn-glycerol 3-phosphate
Step 3 of 3: phosphatidate cytidylyltransferase (EC 2.7.7.41). Genes: SAMN05192589_11056 (A0A1G6YH50)
  a 1,2-diacyl-sn-glycero-3-phosphate + CTP + H(+) = a CDP-1,2-diacyl-sn-glycerol + diphosphate [RHEA:16229]
